Cyanoamino acid metabolism - Kroppenstedtia pulmonis
KEGG pathway kpul00460
Organism: Kroppenstedtia pulmonis (Prokaryotes > Bacteria > Bacilli > Kroppenstedtia)
Projected from a reference pathway through KEGG orthologs, so not all of it need apply to this organism.
Only part of this genome's gene assignments is listed here.
Class: Metabolism > Metabolism of other amino acids

Reactions:
Glycine <=> L-Serine. 5,10-Methylenetetrahydrofolate + Glycine + H2O <=> Tetrahydrofolate + L-Serine (R00945, EC 2.1.2.1). Catalysed by glycine hydroxymethyltransferase: GXN76_15545.
